# Riboflavin metabolism - Xenorhabdus sp. TH1
KEGG pathway xet00740
Organism: Xenorhabdus sp. TH1 (Prokaryotes > Bacteria > Enterobacteria > Xenorhabdus)
The steps and any description are KEGG's general ones. This genome's genes are matched to them by orthology.
Only part of this genome's gene assignments is listed here.
Class: Metabolism > Metabolism of cofactors and vitamins

Riboflavin biosynthesis, plants and bacteria, GTP => riboflavin/FMN/FAD (module M00125, partly present):
1. GTP => 2,5-Diamino-6-(5-phospho-D-ribosylamino)pyrimidin-4(3H)-one. GTP + 4 H2O <=> Formate + 2,5-Diamino-6-(5-phospho-D-ribosylamino)pyrimidin-4(3H)-one + 2 Orthophosphate (R00425, EC 3.5.4.25). Catalysed by GTP cyclohydrolase II: ribA (WDV74_07975), ribA (WDV74_08970).
2. 2,5-Diamino-6-(5-phospho-D-ribosylamino)pyrimidin-4(3H)-one => 5-Amino-6-(5'-phosphoribosylamino)uracil. 2,5-Diamino-6-(5-phospho-D-ribosylamino)pyrimidin-4(3H)-one + H2O <=> 5-Amino-6-(5'-phosphoribosylamino)uracil + Ammonia (R03459, EC 3.5.4.26). Catalysed by diaminohydroxyphosphoribosylaminopyrimidine deaminase / 5-amino-6-(5-phosphoribosylamino)uracil reductase: ribD (WDV74_13360).
3. 5-Amino-6-(5'-phosphoribosylamino)uracil => 5-Amino-6-(5'-phospho-D-ribitylamino)uracil. 5-Amino-6-(5'-phospho-D-ribitylamino)uracil + NADP+ <=> 5-Amino-6-(5'-phosphoribosylamino)uracil + NADPH + H+ (R03458, EC 1.1.1.193). Catalysed by diaminohydroxyphosphoribosylaminopyrimidine deaminase / 5-amino-6-(5-phosphoribosylamino)uracil reductase: ribD.
4. 5-Amino-6-(5'-phospho-D-ribitylamino)uracil => 5-Amino-6-(1-D-ribitylamino)uracil. 5-Amino-6-(5'-phospho-D-ribitylamino)uracil + H2O <=> 5-Amino-6-(1-D-ribitylamino)uracil + Orthophosphate (R07280, EC 3.1.3.104). Catalysed by FMN hydrolase / 5-amino-6-(5-phospho-D-ribitylamino)uracil phosphatase: yigB (WDV74_15355).
5. New starting compound: D-Ribulose 5-phosphate => L-3,4-Dihydroxybutan-2-one 4-phosphate. D-Ribulose 5-phosphate <=> L-3,4-Dihydroxybutan-2-one 4-phosphate + Formate (R07281, EC 4.1.99.12). Catalysed by 3,4-dihydroxy 2-butanone 4-phosphate synthase: ribB (WDV74_02185).
6. 5-Amino-6-(1-D-ribitylamino)uracil + L-3,4-Dihydroxybutan-2-one 4-phosphate => 6,7-Dimethyl-8-(D-ribityl)lumazine. 5-Amino-6-(1-D-ribitylamino)uracil + L-3,4-Dihydroxybutan-2-one 4-phosphate <=> 6,7-Dimethyl-8-(D-ribityl)lumazine + 2 H2O + Orthophosphate (R04457, EC 2.5.1.78). Catalysed by 6,7-dimethyl-8-ribityllumazine synthase: ribE (WDV74_13355).
7. 6,7-Dimethyl-8-(D-ribityl)lumazine => Riboflavin. Reaction R00066.
8. Riboflavin => FMN. Reaction R00549.
9. FMN => FAD. Reaction R00161.

Further reactions:
* FMN => Riboflavin. FMN + H2O <=> Riboflavin + Orthophosphate (R00548, EC 3.1.3.102, 3.1.3.2). Catalysed by acid phosphatase (class B): aphA (WDV74_10510); FMN hydrolase / 5-amino-6-(5-phospho-D-ribitylamino)uracil phosphatase: yigB.
* Riboflavin => Reduced riboflavin. Reduced riboflavin + NADP+ <=> Riboflavin + NADPH + H+ (R05707, EC 1.5.1.41). Catalysed by NAD(P)H-flavin reductase: fre (WDV74_03125).
* FMN => Reduced FMN. Reduced FMN + NAD+ <=> FMN + NADH + H+ (R05705, EC 1.5.1.36, 1.5.1.41). Catalysed by flavin reductase (NADH): hpaC (WDV74_12810); NAD(P)H-flavin reductase: fre.
* Riboflavin => Reduced riboflavin. Reduced riboflavin + NAD+ <=> Riboflavin + NADH + H+ (R09750, EC 1.5.1.36, 1.5.1.41). Catalysed by flavin reductase (NADH): hpaC; NAD(P)H-flavin reductase: fre.
* FAD => FADH2. FADH2 + NAD+ <=> FAD + NADH + H+ (R09748, EC 1.5.1.36). Catalysed by flavin reductase (NADH): hpaC.
* Dimethylallyl diphosphate => Dimethylallyl phosphate. Dimethylallyl diphosphate + H2O <=> Dimethylallyl phosphate + Orthophosphate (R12896, EC 3.6.1.-). Catalysed by ADP-ribose diphosphatase: nudF (WDV74_02210).
